Predicted complex ARL2-CAD-CAPS-CDC42EP1 and others
Organism: Homo sapiens
Complex Portal accession: CPX-11563

Components:
1. DNAJA2 (DnaJ homolog subfamily A member 2, UniProt O60884)
2. EML2 (Echinoderm microtubule-associated protein-like 2, UniProt O95834)
3. TUBB4A (Tubulin beta-4A chain, UniProt P04350)
4. TUBB (Tubulin beta chain, UniProt P07437)
5. FAS (Tumor necrosis factor receptor superfamily member 6, UniProt P25445)
6. CAD (Multifunctional protein CAD, UniProt P27708)
7. DNAJA1 (DnaJ homolog subfamily A member 1, UniProt P31689)
8. ARL2 (ADP-ribosylation factor-like protein 2, UniProt P36404)
9. RPS27 (Small ribosomal subunit protein eS27, UniProt P42677)
10. GALK1 (Galactokinase, UniProt P51570)
11. IRAK1 (Interleukin-1 receptor-associated kinase 1, UniProt P51617)
12. MSH6 (DNA mismatch repair protein Msh6, UniProt P52701)
13. HK2 (Hexokinase-2, UniProt P52789)
14. TUBA1B (Tubulin alpha-1B chain, UniProt P68363)
15. TUBA4A (Tubulin alpha-4A chain, UniProt P68366)
16. TUBB4B (Tubulin beta-4B chain, UniProt P68371)
17. CDC42EP1 (Cdc42 effector protein 1, UniProt Q00587)
18. NME3 (Nucleoside diphosphate kinase C, UniProt Q13232)
19. TUBB3 (Tubulin beta-3 chain, UniProt Q13509)
20. IQGAP2 (Ras GTPase-activating-like protein IQGAP2, UniProt Q13576)
21. TUBB2A (Tubulin beta-2A chain, UniProt Q13885)
22. CAPS (Calcyphosin, UniProt Q13938)
23. TUBB8 (Tubulin beta-8 chain, UniProt Q3ZCM7)
24. EML6 (Echinoderm microtubule-associated protein-like 6, UniProt Q6ZMW3)
25. NFXL1 (NF-X1-type zinc finger protein NFXL1, UniProt Q6ZNB6)
26. TUBA1A (Tubulin alpha-1A chain, UniProt Q71U36)
27. TTC5 (Tetratricopeptide repeat protein 5, UniProt Q8N0Z6)
28. TCP11L2 (T-complex protein 11-like protein 2, UniProt Q8N4U5)
29. NUBPL (Iron-sulfur cluster transfer protein NUBPL, UniProt Q8TB37)
30. TUBA1C (Tubulin alpha-1C chain, UniProt Q9BQE3)
31. SDF4 (45 kDa calcium-binding protein, UniProt Q9BRK5)
32. ZNG1A (Zinc-regulated GTPase metalloprotein activator 1A, UniProt Q9BRT8)
33. PELO (Protein pelota homolog, UniProt Q9BRX2)
34. TBCD (Tubulin-specific chaperone D, UniProt Q9BTW9)
35. TUBB6 (Tubulin beta-6 chain, UniProt Q9BUF5)
36. TUBB2B (Tubulin beta-2B chain, UniProt Q9BVA1)
37. TUBA4B (Tubulin-like protein alpha-4B, UniProt Q9H853)
38. TCP11L1 (T-complex protein 11-like protein 1, UniProt Q9NUJ3)
39. SUCLA2 (Succinate--CoA ligase [ADP-forming] subunit beta, mitochondrial, UniProt Q9P2R7)
40. GGT7 (Glutathione hydrolase 7, UniProt Q9UJ14)
41. SAMHD1 (Deoxynucleoside triphosphate triphosphohydrolase SAMHD1, UniProt Q9Y3Z3)
42. NUBP2 (Cytosolic Fe-S cluster assembly factor NUBP2, UniProt Q9Y5Y2)

hu.MAP: huMAP3_10665.1
Evidence: machine learning method evidence used in automatic assertion (ECO:0008004)